GDP-L-fucose biosynthesis via de novo pathway in Rhodopirellula islandica

Class: Nucleotide-sugar biosynthesis. Proteins placed by automatic annotation (unreviewed entries).

Sub-pathway: GDP-L-fucose from GDP-alpha-D-mannose
Step 2 of 2: GDP-L-fucose synthase (EC 1.1.1.271). Genes: fcl (RISK_006245, A0A0J1B5G8), fcl (RISK_005204, A0A0J1B8N7)
  GDP-beta-L-fucose + NADP(+) = GDP-4-dehydro-alpha-D-rhamnose + NADPH + H(+) [RHEA:18885]
